# Exopolysaccharide biosynthesis - Streptococcus intermedius JTH08
KEGG pathway sie00543
Organism: Streptococcus intermedius JTH08 (Prokaryotes > Bacteria > Bacilli > Streptococcus)
The steps and any description are KEGG's general ones. This genome's genes are matched to them by orthology.
Class: Metabolism > Glycan biosynthesis and metabolism

Genes
- rgpG (SCIM_0341): N-acetylglycosaminyl transferase [K02851; EC 2.7.8.33, 2.7.8.35]
- cysE (SCIM_1382): serine O-acetyltransferase [K00640; EC 2.3.1.30]
